Pathway: Biosynthesis of unsaturated fatty acids - Stenotrophomonas geniculata
KEGG pathway sgen01040
Organism: Stenotrophomonas geniculata (Prokaryotes > Bacteria > other Gammaproteobacteria > Stenotrophomonas)
Genes are placed on KEGG's reference pathway by orthology. The organism may not use every step.
Class: Metabolism > Lipid metabolism

[Reactions]
Palmitoyl-CoA => Hexadecanoic acid. Palmitoyl-CoA + H2O <=> CoA + Hexadecanoic acid (R01274, EC 3.1.2.2, 3.1.2.20, 3.1.2.-). Catalysed by acyl-CoA thioesterase I: RKE57_03145; acyl-CoA thioesterase II: tesB (RKE57_05540).
Stearoyl-CoA => Oleoyl-CoA. Stearoyl-CoA + 2 Ferrocytochrome b5 + Oxygen + 2 H+ <=> Oleoyl-CoA + 2 Ferricytochrome b5 + 2 H2O (R02222, EC 1.14.19.1). Catalysed by stearoyl-CoA desaturase (Delta-9 desaturase): RKE57_00070, RKE57_10535.
Links Stearoyl-CoA and Oleoyl-CoA. Stearoyl-CoA + NADPH + H+ + Oxygen <=> Oleoyl-CoA + NADP+ + 2 H2O (R12048, EC 1.14.19.-). Catalysed by NADPH-dependent stearoyl-CoA 9-desaturase: RKE57_12160; stearoyl-CoA 9-desaturase NADPH oxidoreductase: RKE57_12165.
Palmitoyl-CoA => Palmitoleoyl-CoA. Palmitoyl-CoA + 2 Ferrocytochrome b5 + Oxygen + 2 H+ <=> Palmitoleoyl-CoA + 2 Ferricytochrome b5 + 2 H2O (R12173, EC 1.14.19.1). Catalysed by stearoyl-CoA desaturase (Delta-9 desaturase): RKE57_00070, RKE57_10535.
